D-galactose detoxification

Organism: Malus domestica
Source: MdomesticaCyc enzyme list, placed on PMN pathways by enzyme name (computationally predicted pathway/genome database)

Reactions in order:
1. α-D-galactopyranose + ATP => H+ + α-D-galactose 1-phosphate + ADP (EC 2.7.1.6; GALACTOKIN-RXN)
   enzyme: galactokinase, encoded by MD09G1275000, MD13G1150000, MD16G1150400
2. H+ + α-D-galactose 1-phosphate + UTP => UDP-α-D-galactose + diphosphate (EC 2.7.7.10, 2.7.7.64; UTPHEXPURIDYLYLTRANS-RXN)
   enzyme: UDP-galactose pyrophosphorylase, encoded by MD15G1133100
3. UDP-α-D-galactose <=> UDP-α-D-glucose (EC 5.1.3.2; UDPGLUCEPIM-RXN)
   enzyme: UDP-glucose 4-epimerase, encoded by MD04G1064600, MD06G1108600, MD14G1129500, MD16G1150400

Genes (7): MD09G1275000, MD13G1150000, MD16G1150400, MD15G1133100, MD04G1064600, MD06G1108600, MD14G1129500

Identifier: PWY-3821
Synonyms: UDP-D-galatose biosynthesis (from D-galactose)
Pathway class: Detoxification
Linked pathways: UDP-α-D-glucose -> UDP-α-D-xylose biosynthesis -> sucrose biosynthesis I (from photosynthesis)
Evidence in the reference record: computational

Summary (from the reference record of this pathway):
Even at low concentrations, free galactose and its derivatives are toxic to plants. This has been shown to be due to the inhibition of incorporation of glucose into cellulose, which in turns results in an inhibition of elongation of growth. However the molecular basis galactose toxicity is unclear. Feeding inhibitory concentrations of external galactose to intact roots is linked to an increase in galactose-1-phosphate but a decrease of UDP-galactose. It was shown that galactose-1-phosphate can act as a competitive inhibitor of UTP:glucose-1-phosphate uridyl transferase thereby inhibiting the formation of UDP-glucose, a precursor of cellulose biosynthesis (note that it was subsequently argued that the concentration of galactose-1-phosphate used in the experiment is unlikely to be physiological [PMID 9225860]. Other studies using galactose-resistant cell lines offered UDP-galactose as the main toxic metabolite (resistant lines were characterized by increased levels of UDP-galactose-4-epimerase). Irrespective of the exact mode of toxicity, plants must exercise a tight control over the levels of free galactose and its phosphorylated derivatives. Although galactose degradation is often understood to occur via the transfer of the UDP moiety of UDP-glucose to galactose-1-phosphate to form UDP-galactose (Leloir pathway, see galactose degradation I (Leloir pathway)), the degradation of galactose has also been shown in plants to occur via the conversion of galactose-1-phosphate to UDP-galactose by an uridyltransferase using UTP as uridine diphosphate source. The uridylation of galactose-1-phosphate is followed by the epimerization of UDP-galactose into UDP-glucose which is thought to play a central role as 'branch point' metabolite (formation of glucose-1-phosphate for energy needs, synthesis of transportable sucrose, or cell-wall synthesis in developing seedlings).
